beta-Alanine metabolism - Zobellella denitrificans
KEGG pathway zdf00410
Organism: Zobellella denitrificans (Prokaryotes > Bacteria > other Gammaproteobacteria > Zobellella)
Derived from the reference map by orthology, which does not show that the pathway is active here.
Class: Metabolism > Metabolism of other amino acids

Reactions
Propenoyl-CoA <=> 3-Hydroxypropionyl-CoA. 3-Hydroxypropionyl-CoA <=> Propenoyl-CoA + H2O (R03045, EC 4.2.1.17). Catalysed by enoyl-CoA hydratase: AN401_12610; 3-hydroxyacyl-CoA dehydrogenase / enoyl-CoA hydratase / 3-hydroxybutyryl-CoA epimerase: fadJ (AN401_09905); 3-hydroxyacyl-CoA dehydrogenase / enoyl-CoA hydratase / 3-hydroxybutyryl-CoA epimerase / enoyl-CoA isomerase: fadB (AN401_00085).
3-Oxopropanoate => Acetyl-CoA. 3-Oxopropanoate + CoA + NAD+ <=> Acetyl-CoA + CO2 + NADH + H+ (R00705, EC 1.2.1.18, 1.2.1.27). Catalysed by malonate-semialdehyde dehydrogenase (acetylating) / methylmalonate-semialdehyde dehydrogenase: AN401_06330, AN401_07835, AN401_15755.
3-Oxopropanoate => Acetyl-CoA. 3-Oxopropanoate + CoA + NADP+ <=> Acetyl-CoA + CO2 + NADPH + H+ (R00706, EC 1.2.1.18). Catalysed by malonate-semialdehyde dehydrogenase (acetylating) / methylmalonate-semialdehyde dehydrogenase: AN401_06330, AN401_07835, AN401_15755.
3-Oxopropanoate <=> beta-Alanine. L-Alanine + 3-Oxopropanoate <=> Pyruvate + beta-Alanine (R00907, EC 2.6.1.18). Catalysed by beta-alanine--pyruvate transaminase: AN401_07830, AN401_09380.
beta-Alanine <=> 3-Oxopropanoate. beta-Alanine + 2-Oxoglutarate <=> 3-Oxopropanoate + L-Glutamate (R00908, EC 2.6.1.19). Catalysed by 4-aminobutyrate aminotransferase / (S)-3-amino-2-methylpropionate transaminase / 5-aminovalerate transaminase: AN401_14940.
beta-Alanine => Pantothenate. ATP + (R)-Pantoate + beta-Alanine <=> AMP + Diphosphate + Pantothenate (R02473, EC 6.3.2.1). Catalysed by pantoate--beta-alanine ligase: panC (AN401_01365).
L-Aspartate => beta-Alanine. L-Aspartate <=> beta-Alanine + CO2 (R00489, EC 4.1.1.11). Catalysed by aspartate 1-decarboxylase: AN401_01360.
5,6-Dihydrouracil <=> 3-Ureidopropionate. 5,6-Dihydrouracil + H2O <=> 3-Ureidopropionate (R02269, EC 3.5.2.2). Catalysed by dihydropyrimidinase: AN401_02930.
3-Aminopropanal => beta-Alanine. 3-Aminopropanal + NAD+ + H2O <=> beta-Alanine + NADH + H+ (R00904, EC 1.2.1.3). Catalysed by aldehyde dehydrogenase (NAD+): AN401_10805.
4-Aminobutyraldehyde => 4-Aminobutanoate. 4-Aminobutyraldehyde + NAD+ + H2O <=> 4-Aminobutanoate + NADH + H+ (R02549, EC 1.2.1.3). Catalysed by aldehyde dehydrogenase (NAD+): AN401_10805.
